Organism: Caldisphaera lagunensis DSM 15908, genome GCF_000317795.1 (Crenarchaeota); 1 of 46 orthologous groups of one pathway present.

- Cas4, CRISPR/Cas system-associated exonuclease Cas4, RecB family (COG1468): CALAG_RS03465 (WP_015232356.1, 223 aa)
Not found in this genome: Cas3 (COG1203), Csm5 (COG1332), Cmr4 (COG1336), Csm3 (COG1337), Cas2 (COG1343), Cas10 (COG1353), Cmr1 (COG1367), Csm2 (COG1421), Csx1 (COG1517), Cas1 (COG1518), Csm4 (COG1567), Cas6 (COG1583), Cmr6 (COG1604), Cas5 (COG1688), Cmr3 (COG1769), Cas7 (COG1857), Cas3 (COG2254), Cmr5 (COG3337), Csa3 (COG3415), Cas9 (COG3513), Cas7 (COG3649), Csm6 (COG4006), Cas4 (COG4343), Cas6a (COG5551), Cas10d (COG5930), Cas12a (COG5931), Cas3f (COG5932), Cas5f (COG5933), Cas6e (COG5934), Cas6f (COG5935), Cas7f (COG5936), Cas8a4 (COG5937), Cas8b1 (COG5938), Cas8b2 (COG5939), Cas8b3 (COG5940), Cas8c (COG5941), Cas8e (COG5942), Cas8f (COG5943), Cas8g1 (COG5944), Csb1gr7 (COG5945), Csb5gr5 (COG5946), Csc1gr5 (COG5947), Csc2gr7 (COG5948), Cse2gr11 (COG5949), Csx10gr5 (COG5950)

Pathway or system: CRISPR-Cas system.
